Organism: Vanilla planifolia
Source: MapMan bin assignment (PLAZA 5.0)

Peroxisomal long-chain acyl-CoA synthetase (1):
HPP92_010625

Core beta-oxidation (8):
HPP92_000518, HPP92_008804, HPP92_009241, HPP92_020759, HPP92_021678, HPP92_025959, HPP92_026864, HPP92_027388

Alternative beta-oxidation (2):
HPP92_003120, HPP92_014386

Auxiliary activities (5):
HPP92_000335, HPP92_005485, HPP92_015110, HPP92_015116, HPP92_026361

Glyoxylate cycle (14):
HPP92_023371, HPP92_021008, HPP92_027631, HPP92_012326, HPP92_014014, HPP92_012387, HPP92_021071, HPP92_001158, HPP92_014528, HPP92_021073, HPP92_012388, HPP92_006375, HPP92_021009, HPP92_023361

MapMan bin: Lipid metabolism > lipid degradation > fatty acid degradation
Identifier: 5.7.3
Parent bin: Lipid metabolism > lipid degradation
Child terms with annotated genes: Lipid metabolism > lipid degradation > fatty acid degradation > peroxisomal long-chain acyl-CoA synthetase (LACS6/7) (1); Lipid metabolism > lipid degradation > fatty acid degradation > core beta-oxidation (8); Lipid metabolism > lipid degradation > fatty acid degradation > alternative beta-oxidation (2); Lipid metabolism > lipid degradation > fatty acid degradation > auxiliary degradation activities (5); Lipid metabolism > lipid degradation > fatty acid degradation > glyoxylate cycle (14)
